Path2Models BMID000000141686: Phenylalanine metabolism
Organism: Mycoplasma leachii (strain DSM 21131 / NCTC 10133 / N29 / PG50)
1 reaction.
The model assigns no subsystems; reactions are grouped by the KEGG pathway of their KEGG reaction, so a group may be only a fragment of its pathway. Arrows are two-way because the pipeline did not curate directions.

1. acetaldehyde:NAD+ oxidoreductase (CoA-acetylating) (MNXR353_i), EC 1.2.1.10
   H(+) + NADH(2-) + acetyl-CoA(4-) <-> CoA + acetaldehyde + NAD(+)  (intracellular)